7,8-dihydroneopterin triphosphate biosynthesis in Nocardia cyriacigeorgica GUH-2

Class: Cofactor biosynthesis. Proteins placed by automatic annotation (unreviewed entries).

Sub-pathway: 7,8-dihydroneopterin triphosphate from GTP
Step 1 of 1: GTP cyclohydrolase I (EC 3.5.4.16). Genes: folE (NOCYR_0408, H6RAY8)
  GTP + H2O = 7,8-dihydroneopterin 3'-triphosphate + formate + H(+) [RHEA:17473]
